Response to salinity

Organism: Helianthus annuus
Source: Plant Reactome R-HAN-9638808

Inferred computationally, by protein orthology, from the curated rice pathway; names of forms and residue numbers follow that pathway's proteins.

Part of: Responses to stimuli: abiotic stimuli and stresses
Sub-pathways:
- Abscisic acid (ABA) mediated signaling
- TF network involved in salinity response

Participating genes (sub-pathways included) (56): HanXRQr2_Chr05g0208711, HanXRQr2_Chr07g0293881, HanXRQr2_Chr09g0400821, LOC110865520, LOC110865963, LOC110866303, LOC110867051, LOC110867052, LOC110868435, LOC110871839, LOC110871882, LOC110873324, LOC110873325, LOC110873889, LOC110876470, LOC110877781, LOC110877809, LOC110877945, LOC110879166, LOC110880238, LOC110882744, LOC110886466, LOC110886507, LOC110889315, LOC110889587, LOC110889792, LOC110891741, LOC110894102, LOC110894311, LOC110895591, LOC110897519, LOC110908206, LOC110911650, LOC110911726, LOC110911811, LOC110912305, LOC110912424, LOC110912477, LOC110912487, LOC110912626, LOC110912919, LOC110917227, LOC110918063, LOC110918506, LOC110918938, LOC110919788, LOC110923323, LOC110929328, LOC110929377, LOC110937211, LOC110937240, LOC110939907, LOC110940069, LOC110941072, LOC110941704, LOC110942307